Phosphatidylinositol phosphate biosynthesis in Grus americana

Class: Phospholipid metabolism. Proteins placed by automatic annotation (unreviewed entries).

Member: phosphatidylinositol-4,5-bisphosphate 3-kinase (EC 2.7.1.153); phosphatidylinositol 3-kinase (EC 2.7.1.137). Genes: Pik3cd (GRUAME_R11721, A0A850U0Y3)
  a 1,2-diacyl-sn-glycero-3-phospho-(1D-myo-inositol-4,5-bisphosphate) + ATP = a 1,2-diacyl-sn-glycero-3-phospho-(1D-myo-inositol-3,4,5-trisphosphate) + ADP + H(+) [RHEA:21292]
  a 1,2-diacyl-sn-glycero-3-phospho-(1D-myo-inositol) + ATP = a 1,2-diacyl-sn-glycero-3-phospho-(1D-myo-inositol-3-phosphate) + ADP + H(+) [RHEA:12709]
  1-octadecanoyl-2-(5Z,8Z,11Z,14Z)-eicosatetraenoyl-sn-glycero-3-phospho-1D-myo-inositol 4,5-bisphosphate + ATP = 1-octadecanoyl-2-(5Z,8Z,11Z,14Z-eicosatetraenoyl)-sn-glycero-3-phospho-(1D-myo-inositol 3,4,5-triphosphate) + ADP + H(+) [RHEA:43396]
Member: phosphatidylinositol-4,5-bisphosphate 3-kinase (EC 2.7.1.153); non-specific serine/threonine protein kinase (EC 2.7.11.1); phosphatidylinositol 3-kinase (EC 2.7.1.137); phosphatidylinositol-4-phosphate 3-kinase (EC 2.7.1.154). Genes: Pik3cg (GRUAME_R01119, A0A850TQC6)
  a 1,2-diacyl-sn-glycero-3-phospho-(1D-myo-inositol-4,5-bisphosphate) + ATP = a 1,2-diacyl-sn-glycero-3-phospho-(1D-myo-inositol-3,4,5-trisphosphate) + ADP + H(+) [RHEA:21292]
  L-seryl-[protein] + ATP = O-phospho-L-seryl-[protein] + ADP + H(+) [RHEA:17989]
  a 1,2-diacyl-sn-glycero-3-phospho-(1D-myo-inositol) + ATP = a 1,2-diacyl-sn-glycero-3-phospho-(1D-myo-inositol-3-phosphate) + ADP + H(+) [RHEA:12709]
  a 1,2-diacyl-sn-glycero-3-phospho-(1D-myo-inositol 4-phosphate) + ATP = a 1,2-diacyl-sn-glycero-3-phospho-(1D-myo-inositol-3,4-bisphosphate) + ADP + H(+) [RHEA:18373]
